Organism: Georgenia muralis. Proteins placed by automatic annotation (unreviewed entries).

Other members. Genes: EDD32_0048 (A0A3N4YZF4)

Pathway: phytoene biosynthesis (carotenoid biosynthesis) in Georgenia muralis.
